Various types of N-glycan biosynthesis - Pyxicephalus adspersus (African bullfrog)
KEGG pathway pads00513
Organism: Pyxicephalus adspersus (African bullfrog) (Eukaryotes > Animals > Amphibians > Anura)
The steps and any description are KEGG's general ones. This genome's genes are matched to them by orthology.
Only part of this genome's gene assignments is listed here.
Class: Metabolism > Glycan biosynthesis and metabolism

## Reactions
(Glc)3 (GlcNAc)2 (Man)9 (PP-Dol)1 + Protein asparagine => Dolichyl diphosphate + (Glc)3 (GlcNAc)2 (Man)9 (Asn)1. Protein asparagine + G00008 <=> Dolichyl diphosphate + G00009 (R05976, EC 2.4.99.18). Catalysed by dolichyl-diphosphooligosaccharide---protein glycosyltransferase subunit 4: OST4 (140328024); dolichyl-diphosphooligosaccharide---protein glycosyltransferase: STT3B (140331389), STT3A (140341527); dolichyl-diphosphooligosaccharide---protein glycosyltransferase subunit 1 (ribophorin I): RPN1 (140337046); dolichyl-diphosphooligosaccharide---protein glycosyltransferase subunit 2 (ribophorin II): RPN2 (140325736); dolichyl-diphosphooligosaccharide---protein glycosyltransferase subunit DAD1/OST2: DAD1 (140333478); dolichyl-diphosphooligosaccharide---protein glycosyltransferase subunit DDOST/WBP1: DDOST (140341169); dolichyl-diphosphooligosaccharide---protein glycosyltransferase subunit MAGT1/TUSC3: TUSC3 (140327046), MAGT1 (140342951); oligosaccharyltransferase complex subunit OSTC: OSTC (140326787); transmembrane protein 258: TMEM258 (140337908); dolichyl-diphosphooligosaccharide--protein glycosyltransferase subunit KCP2: KRTCAP2 (140341962).
(GlcNAc)2 (Man)9 (Asn)1 => (GlcNAc)2 (Man)8 (Asn)1. H2O + G00011 <=> D-Mannose + G10694 (R06722, EC 3.2.1.209). Catalysed by endoplasmic reticulum Man9GlcNAc2 1,2-alpha-mannosidase: MAN1B1 (140343229).
(GlcNAc)2 (Man)8 (Asn)1 => (GlcNAc)2 (Man)5 (Asn)1. G10694 + 3 H2O <=> G00012 + 3 D-Mannose (R12479, EC 3.2.1.113). Catalysed by mannosyl-oligosaccharide alpha-1,2-mannosidase: MAN1A1 (140328907), MAN1C1 (140336013).
(GlcNAc)2 (Man)5 (Asn)1 => (GlcNAc)3 (Man)5 (Asn)1. UDP-N-acetyl-D-glucosamine + G00012 <=> UDP + G00013 (R05983, EC 2.4.1.101). Catalysed by alpha-1,3-mannosyl-glycoprotein beta-1,2-N-acetylglucosaminyltransferase: MGAT1 (140342996).
(GlcNAc)3 (Man)5 (Asn)1 => (GlcNAc)3 (Man)3 (Asn)1. G00013 + 2 H2O <=> G00014 + 2 alpha-D-Mannose (R05984, EC 3.2.1.114). Catalysed by alpha-mannosidase II: MAN2A2 (140324685), MAN2A1 (140334031).
(GlcNAc)3 (Man)3 (Asn)1 => (GlcNAc)4 (Man)3 (Asn)1. UDP-N-acetyl-D-glucosamine + G00014 <=> UDP + G00015 (R05985, EC 2.4.1.143). Catalysed by alpha-1,6-mannosyl-glycoprotein beta-1,2-N-acetylglucosaminyltransferase: 140329625, MGAT2 (140342076).
(GlcNAc)4 (Man)3 (Asn)1 => Core fucose. GDP-L-fucose + G00015 <=> GDP + Core fucose (R05988, EC 2.4.1.68). Catalysed by glycoprotein 6-alpha-L-fucosyltransferase: FUT8 (140341910).
Core fucose => (Gal)2 (GlcNAc)4 (LFuc)1 (Man)3 (Asn)1. 2 UDP-D-galactose + Core fucose <=> 2 UDP + G00017 (R05989, EC 2.4.1.38). Catalysed by beta-1,4-galactosyltransferase 1: B4GALT1 (140326542), 140327411, 140327413; beta-1,4-galactosyltransferase 2: B4GALT2 (140336282); beta-1,4-galactosyltransferase 3: 140321636, 140341472, B4GALT3 (140342261).
(GlcNAc)3 (Man)3 (Asn)1 => (GlcNAc)3 (LFuc)1 (Man)3 (Asn)1. GDP-L-fucose + G00014 <=> GDP + G10770 (R09319, EC 2.4.1.68). Catalysed by glycoprotein 6-alpha-L-fucosyltransferase: FUT8.
(Gal)1 (GlcNAc)3 (LFuc)1 (Man)3 (Asn)1 => (Gal)1 (GlcNAc)2 (LFuc)1 (Man)3 (Asn)1. G13057 + H2O <=> N-Acetyl-D-glucosamine + G13058 (R09323, EC 3.2.1.52). Catalysed by hexosaminidase: HEXD (140335118).
UDP-N-acetyl-D-glucosamine + N-Acetyl-D-glucosaminyldiphosphodolichol <=> UDP + N,N'-Chitobiosyldiphosphodolichol (R05970, EC 2.4.1.141). Catalysed by beta-1,4-N-acetylglucosaminyltransferase: ALG13 (140344391); beta-1,4-N-acetylglucosaminyltransferase: ALG14 (140336610).
GDP-D-mannose + N,N'-Chitobiosyldiphosphodolichol <=> GDP + G00003 (R05972, EC 2.4.1.142). Catalysed by beta-1,4-mannosyltransferase: ALG1 (140336111).
GDP-D-mannose + G00003 <=> GDP + G00004 (R05973, EC 2.4.1.132). Catalysed by alpha-1,3/alpha-1,6-mannosyltransferase: ALG2 (140331225).
UDP-N-acetyl-D-glucosamine + G00015 <=> UDP + G00020 (R05987, EC 2.4.1.145). Catalysed by alpha-1,3-mannosylglycoprotein beta-1,4-N-acetylglucosaminyltransferase A/B: MGAT4B (140323488), MGAT4D (140326872), MGAT4A (140331834).
G00005 + GDP-D-mannose <=> G10526 + GDP (R06127, EC 2.4.1.131). Catalysed by alpha-1,2-mannosyltransferase: ALG11 (140325608).
G10526 + GDP-D-mannose <=> G00006 + GDP (R06128, EC 2.4.1.131). Catalysed by alpha-1,2-mannosyltransferase: ALG11.
GDP-D-mannose + G00004 <=> GDP + G00005 (R06238, EC 2.4.1.257). Catalysed by alpha-1,3/alpha-1,6-mannosyltransferase: ALG2.
Dolichyl phosphate D-mannose + G00006 <=> Dolichyl phosphate + G10595 (R06258, EC 2.4.1.258). Catalysed by alpha-1,3-mannosyltransferase: ALG3 (140328621).
Dolichyl phosphate D-mannose + G10596 <=> Dolichyl phosphate + G10597 (R06260, EC 2.4.1.260). Catalysed by alpha-1,6-mannosyltransferase: ALG12 (140324065).
Dolichyl phosphate D-mannose + G10597 <=> Dolichyl phosphate + G00007 (R06261, EC 2.4.1.261). Catalysed by alpha-1,2-mannosyltransferase: ALG9 (140340364).

## Interactions and regulation (reference wiring, genes placed by orthology)
Key: -> activation, -| inhibition, => induced expression, =| repressed expression, --- binding, -+- dissociation, ..> indirect effect, -/- lost interaction, ... state change.
MAN1B1 is linked to MAN1A1/MAN1C1 (relation type not given)
MAN1A1/MAN1C1 is linked to MGAT1 (relation type not given)
MGAT1 is linked to MAN2A2/MAN2A1 (relation type not given)
MAN2A2/MAN2A1 is linked to MGAT2/140329625 [MGAT2] (relation type not given)

## Other genes on the map
ST3GAL3 (140336315): N-acetyllactosaminide alpha-2,3-sialyltransferase (sialyltransferase 6) [K00781; EC 2.4.3.6]
B4GALNT3 (140323193): beta-1,4-N-acetylgalactosaminyltransferase 3 [K09656; EC 2.4.1.244]
B4GALNT4 (140337887): beta-1,4-N-acetylgalactosaminyltransferase 4 [K09657; EC 2.4.1.244]
CHST8 (140338359): carbohydrate 4-sulfotransferase 8 [K09672; EC 2.8.2.-]
140322327: carbohydrate 4-sulfotransferase 9 [K09673; EC 2.8.2.-]
HEXB (140334129): hexosaminidase [K12373; EC 3.2.1.52]
MGAT4C (140323836): alpha-1,3-mannosylglycoprotein beta-1,4-N-acetylglucosaminyltransferase C [K13748; EC 2.4.1.201, 2.4.1.145]
140338195: alpha-1,3-mannosylglycoprotein beta-1,4-N-acetylglucosaminyltransferase C [K13748; EC 2.4.1.201, 2.4.1.145]

## Modules complete in this genome
N-glycosylation by oligosaccharyltransferase (M00072)
